# Thhalv10029512m.g targets

Organism: Eutrema salsugineum
Source: PlantRegMap
Method: promoter motif matches that lie in conserved elements or pass the FunTFBS conservation filter

Targets with a functional binding site (FunTFBS) (25):
Thhalv10021214m.g, Thhalv10022462m.g, Thhalv10026334m.g, Thhalv10022986m.g, Thhalv10023740m.g, Thhalv10000555m.g, Thhalv10021301m.g, Thhalv10001367m.g, Thhalv10011486m.g, Thhalv10023719m.g, Thhalv10021595m.g, Thhalv10010519m.g, Thhalv10000274m.g, Thhalv10021233m.g, Thhalv10019316m.g, Thhalv10010558m.g, Thhalv10020604m.g, Thhalv10008111m.g, Thhalv10021507m.g, Thhalv10016802m.g, Thhalv10001404m.g, Thhalv10010411m.g, Thhalv10010105m.g, Thhalv10016954m.g, Thhalv10023021m.g

Targets with a motif in a conserved element (115):
Thhalv10000079m.g, Thhalv10000560m.g, Thhalv10000588m.g, Thhalv10001099m.g, Thhalv10001334m.g, Thhalv10001804m.g, Thhalv10002397m.g, Thhalv10003028m.g, Thhalv10003586m.g, Thhalv10003730m.g, Thhalv10004174m.g, Thhalv10004219m.g, Thhalv10004400m.g, Thhalv10004932m.g, Thhalv10005118m.g, Thhalv10005423m.g, Thhalv10005854m.g, Thhalv10006234m.g, Thhalv10007146m.g, Thhalv10007216m.g, Thhalv10007237m.g, Thhalv10007301m.g, Thhalv10007380m.g, Thhalv10007414m.g, Thhalv10007434m.g,
Thhalv10007603m.g, Thhalv10007612m.g, Thhalv10007893m.g, Thhalv10008020m.g, Thhalv10008092m.g, Thhalv10008308m.g, Thhalv10008323m.g, Thhalv10008513m.g, Thhalv10008620m.g, Thhalv10008931m.g, Thhalv10009332m.g, Thhalv10009770m.g, Thhalv10009788m.g, Thhalv10010153m.g, Thhalv10010308m.g, Thhalv10010348m.g, Thhalv10010353m.g, Thhalv10010603m.g, Thhalv10010658m.g, Thhalv10010688m.g, Thhalv10011071m.g, Thhalv10012490m.g, Thhalv10012614m.g, Thhalv10012649m.g, Thhalv10012881m.g,
Thhalv10013507m.g, Thhalv10013948m.g, Thhalv10014044m.g, Thhalv10014118m.g, Thhalv10014242m.g, Thhalv10014523m.g, Thhalv10014675m.g, Thhalv10014752m.g, Thhalv10014996m.g, Thhalv10015675m.g, Thhalv10015926m.g, Thhalv10016085m.g, Thhalv10016295m.g, Thhalv10016314m.g, Thhalv10016545m.g, Thhalv10016784m.g, Thhalv10017228m.g, Thhalv10017347m.g, Thhalv10017383m.g, Thhalv10017407m.g, Thhalv10017505m.g, Thhalv10017756m.g, Thhalv10018166m.g, Thhalv10018336m.g, Thhalv10018826m.g,
Thhalv10018849m.g, Thhalv10019171m.g, Thhalv10019618m.g, Thhalv10019825m.g, Thhalv10020050m.g, Thhalv10020431m.g, Thhalv10020761m.g, Thhalv10020817m.g, Thhalv10020850m.g, Thhalv10020977m.g, Thhalv10021016m.g, Thhalv10021075m.g, Thhalv10021383m.g, Thhalv10021572m.g, Thhalv10021662m.g, Thhalv10021756m.g, Thhalv10021768m.g, Thhalv10022784m.g, Thhalv10022975m.g, Thhalv10023209m.g, Thhalv10023240m.g, Thhalv10024384m.g, Thhalv10024459m.g, Thhalv10024537m.g, Thhalv10024546m.g,
Thhalv10024601m.g, Thhalv10024982m.g, Thhalv10025433m.g, Thhalv10025501m.g, Thhalv10025680m.g, Thhalv10025877m.g, Thhalv10025910m.g, Thhalv10026027m.g, Thhalv10026588m.g, Thhalv10026595m.g, Thhalv10027656m.g, Thhalv10027932m.g, Thhalv10028731m.g, Thhalv10029081m.g, Thhalv10029241m.g
